Staphylococcus aureus G01

Carbohydrate-active enzymes of this genome, by CAZy family (locus or protein name [GenBank protein]).
Taxonomy ID: 1280
Lineage: cellular organisms; Bacteria; Bacillati; Bacillota; Bacilli; Caryophanales; Staphylococcaceae; Staphylococcus
Glycoside Hydrolases (GH) in 15 proteins; GlycosylTransferases (GT) in 22 proteins; Polysaccharide Lyases (PL) in 1 proteins; Carbohydrate Esterases (CE) in 2 proteins; Carbohydrate-Binding Modules (CBM) in 6 proteins

GH1
  JMD96_01200 [QSU97979.1]
  JMD96_10830 (LacG) [QSU97246.1]
GH13
  JMD96_02500 (TreC) [QSU98212.1]
  JMD96_07640 [QSU96659.1]
GH32
  JMD96_10050 [QSU97106.1]
GH73
  JMD96_08985 [QSU96917.1]
  JMD96_04815 [QSU98643.1]
  JMD96_05260 [QSU98724.1]
  JMD96_13245 [QSU97699.1]
  JMD96_11425 [QSU97361.1]
GH170
  JMD96_00840 [QSU97909.1]
GHnc
  JMD96_10350 (SceD) [QSU97159.1]
  JMD96_12825 (IsaA) [QSU97621.1]
  JMD96_01740 [QSU98078.1]
  JMD96_00385 [QSU97828.1]
GT2
  JMD96_12795 (CrtQ) [QSU97616.1]
  JMD96_03775 (CsbB) [QSU98447.1]
  JMD96_03450 [QSU98385.1]
  JMD96_13355 (PgaC) [QSU97720.1]
  JMD96_01160 (TarS) [QSU97971.1]
GT4
  JMD96_03030 [QSU98304.1]
  JMD96_00530 [QSU97855.1]
  JMD96_05170 [QSU98706.1]
  JMD96_00690 (Cap8L) [QSU97883.1]
  JMD96_07380 (BshA) [QSU96608.1]
  JMD96_13265 (GtfA) [QSU97703.1]
  JMD96_00675 [QSU97880.1]
  JMD96_03025 [QSU98303.1]
GT8
  JMD96_13260 (GtfB) [QSU97702.1]
GT26
  JMD96_03430 [QSU98381.1]
GT28
  JMD96_07180 [QSU96570.1]
  JMD96_05055 [QSU98688.1]
GT51
  JMD96_09565 (SgtB) [QSU97016.1]
  JMD96_08740 [QSU96870.1]
  JMD96_07340 [QSU96600.1]
GT119
  JMD96_05565 (FtsW) [QSU98785.1]
  JMD96_10295 [QSU97148.1]
PL8
  JMD96_10905 (HysA) [QSU97261.1]
CE4
  JMD96_13365 (IcaB) [QSU97722.1]
CE9
  JMD96_03760 (NagA) [QSU98444.1]
CBM50
  JMD96_07500 (EbpS) [QSU96632.1]
  JMD96_06250 [QSU98919.1]
  JMD96_04050 [QSU98500.1]
  JMD96_00430 (SpA) [QSU97835.1]
CBM50+CBM50
  JMD96_03575 [QSU98410.1]
CBM50+CBM50+CBM50
  JMD96_02445 (AaA) [QSU98202.1]